Organism: Vibrio sinaloensis DSM 21326. Proteins placed by automatic annotation (unreviewed entries).

Sub-pathway: D-fructose 6-phosphate from N-acetylneuraminate
Step 3 of 5: N-acylglucosamine-6-phosphate 2-epimerase (EC 5.1.3.9). Genes: nanE (VISI1226_06298, E8M472)
  an N-acyl-D-glucosamine 6-phosphate = an N-acyl-D-mannosamine 6-phosphate [RHEA:23932]
Step 5 of 5: glucosamine-6-phosphate deaminase (EC 3.5.99.6). Genes: nagB (VISI1226_07083, E8MAA1)
  alpha-D-glucosamine 6-phosphate + H2O = beta-D-fructose 6-phosphate + NH4(+) [RHEA:12172]

Pathway: N-acetylneuraminate degradation (amino-sugar metabolism) in Vibrio sinaloensis DSM 21326.
